# lipid metabolism > glyceral metabolism > glycerol kinase

Organism: Physcomitrium patens
Source: MapMan bin assignment (MapMan 3, cosmoss V1.6)

Genes assigned to this bin (4):
- Pp1s64_199V6.3
- Pp1s64_199V6.4
- Pp1s64_199V6.1
- Pp1s64_199V6.2

Identifier: 11.5.1
Parent bin: lipid metabolism > glyceral metabolism
